1,4-dihydroxy-2-naphthoate biosynthesis in Pseudobacillus wudalianchiensis

Class: Quinol/quinone metabolism. Proteins placed by automatic annotation (unreviewed entries).

Sub-pathway: 1,4-dihydroxy-2-naphthoate from chorismate
Step 2 of 7: 2-succinyl-5-enolpyruvyl-6-hydroxy-3-cyclohexene-1-carboxylic-acid synthase (EC 2.2.1.9). Genes: menD (A8F95_00120, A0A1B9B7U5)
  isochorismate + 2-oxoglutarate + H(+) = 5-enolpyruvoyl-6-hydroxy-2-succinyl-cyclohex-3-ene-1-carboxylate + CO2 [RHEA:25593]
Step 3 of 7: 2-succinyl-6-hydroxy-2,4-cyclohexadiene-1-carboxylate synthase (EC 4.2.99.20). Genes: menH (A8F95_00125, A0A1B9B7W6)
  5-enolpyruvoyl-6-hydroxy-2-succinyl-cyclohex-3-ene-1-carboxylate = (1R,6R)-6-hydroxy-2-succinyl-cyclohexa-2,4-diene-1-carboxylate + pyruvate [RHEA:25597]
Step 4 of 7: o-succinylbenzoate synthase (EC 4.2.1.113). Genes: menC (A8F95_07535, A0A1B9AT64)
  (1R,6R)-6-hydroxy-2-succinyl-cyclohexa-2,4-diene-1-carboxylate = 2-succinylbenzoate + H2O [RHEA:10196]
Step 5 of 7: o-succinylbenzoate--CoA ligase (EC 6.2.1.26). Genes: menE (A8F95_00135, A0A1B9B7X2)
  2-succinylbenzoate + ATP + CoA = 2-succinylbenzoyl-CoA + AMP + diphosphate [RHEA:17009]
Step 6 of 7: 1,4-dihydroxy-2-naphthoyl-CoA synthase (EC 4.1.3.36). Genes: menB (A8F95_00130, A0A1B9BA32)
  2-succinylbenzoyl-CoA + H(+) = 1,4-dihydroxy-2-naphthoyl-CoA + H2O [RHEA:26562]
